Organism: Parasutterella excrementihominis YIT 11859. Proteins placed by automatic annotation (unreviewed entries).

Member: enoyl-[acyl-carrier-protein] reductase (NADH) (EC 1.3.1.9). Genes: HMPREF9439_01341 (F3QK83), HMPREF9439_01442 (F3QKI3)
  a 2,3-saturated acyl-[ACP] + NAD(+) = a (2E)-enoyl-[ACP] + NADH + H(+) [RHEA:10240]
Member: beta-ketoacyl-[acyl-carrier-protein] synthase III (EC 2.3.1.180). Genes: fabH (HMPREF9439_00522, F3QHX5)
  malonyl-[ACP] + acetyl-CoA + H(+) = 3-oxobutanoyl-[ACP] + CO2 + CoA [RHEA:12080]
Member: 3-oxoacyl-[acyl-carrier-protein] reductase (EC 1.1.1.100). Genes: HMPREF9439_00524 (F3QHX7)
  a (3R)-hydroxyacyl-[ACP] + NADP(+) = a 3-oxoacyl-[ACP] + NADPH + H(+) [RHEA:17397]
Member: beta-ketoacyl-[acyl-carrier-protein] synthase I (EC 2.3.1.41); beta-ketoacyl-[acyl-carrier-protein] synthase II (EC 2.3.1.179). Genes: HMPREF9439_00526 (F3QHX9)
  a fatty acyl-[ACP] + malonyl-[ACP] + H(+) = a 3-oxoacyl-[ACP] + holo-[ACP] + CO2 [RHEA:22836]
  (9Z)-hexadecenoyl-[ACP] + malonyl-[ACP] + H(+) = 3-oxo-(11Z)-octadecenoyl-[ACP] + holo-[ACP] + CO2 [RHEA:55040]
Other members. Genes: acpP (HMPREF9439_00525, F3QHX8), HMPREF9439_00660 (F3QIB3)

Pathway: fatty acid biosynthesis (lipid metabolism) in Parasutterella excrementihominis YIT 11859.
